Peptidoglycan biosynthesis in Gracilimonas mengyeensis

Class: Cell wall biogenesis. Proteins placed by automatic annotation (unreviewed entries).

Member: D-alanine--D-alanine ligase (EC 6.3.2.4). Genes: ddl (SAMN06265219_10324, A0A521BRX9)
  2 D-alanine + ATP = D-alanyl-D-alanine + ADP + phosphate + H(+) [RHEA:11224]
Member: UDP-N-acetylmuramate dehydrogenase (EC 1.3.1.98). Genes: murB (SAMN06265219_107104, A0A521D4K1)
  UDP-N-acetyl-alpha-D-muramate + NADP(+) = UDP-N-acetyl-3-O-(1-carboxyvinyl)-alpha-D-glucosamine + NADPH + H(+) [RHEA:12248]
Member: glutamate racemase (EC 5.1.1.3). Genes: murI (SAMN06265219_11588, A0A521F5P5)
  L-glutamate = D-glutamate [RHEA:12813]
Member: UDP-N-acetylmuramoyl-L-alanine--D-glutamate ligase (EC 6.3.2.9). Genes: murD (SAMN06265219_11054, A0A521E1L0)
  UDP-N-acetyl-alpha-D-muramoyl-L-alanine + D-glutamate + ATP = UDP-N-acetyl-alpha-D-muramoyl-L-alanyl-D-glutamate + ADP + phosphate + H(+) [RHEA:16429]
Member: UDP-N-acetylglucosamine 1-carboxyvinyltransferase (EC 2.5.1.7). Genes: murA (SAMN06265219_12216, A0A521FLC4)
  phosphoenolpyruvate + UDP-N-acetyl-alpha-D-glucosamine = UDP-N-acetyl-3-O-(1-carboxyvinyl)-alpha-D-glucosamine + phosphate [RHEA:18681]
Member: UDP-N-acetylmuramate--L-alanine ligase (EC 6.3.2.8). Genes: murC (SAMN06265219_11050, A0A521E154)
  UDP-N-acetyl-alpha-D-muramate + L-alanine + ATP = UDP-N-acetyl-alpha-D-muramoyl-L-alanine + ADP + phosphate + H(+) [RHEA:23372]
Member: UDP-N-acetylmuramoyl-L-alanyl-D-glutamate--2,6-diaminopimelate ligase (EC 6.3.2.13). Genes: murE (SAMN06265219_11056, A0A521E1A7)
  UDP-N-acetyl-alpha-D-muramoyl-L-alanyl-D-glutamate + meso-2,6-diaminopimelate + ATP = UDP-N-acetyl-alpha-D-muramoyl-L-alanyl-gamma-D-glutamyl-meso-2,6-diaminopimelate + ADP + phosphate + H(+) [RHEA:23676]
Member: peptidoglycan glycosyltransferase (EC 2.4.99.28). Genes: mtgA (SAMN06265219_11327, A0A521ER68)
  [GlcNAc-(1->4)-Mur2Ac(oyl-L-Ala-gamma-D-Glu-L-Lys-D-Ala-D-Ala)](n)-di-trans,octa-cis-undecaprenyl diphosphate + beta-D-GlcNAc-(1->4)-Mur2Ac(oyl-L-Ala-gamma-D-Glu-L-Lys-D-Ala-D-Ala)-di-trans,octa-cis-undecaprenyl diphosphate = [GlcNAc-(1->4)-Mur2Ac(oyl-L-Ala-gamma-D-Glu-L-Lys-D-Ala-D-Ala)](n+1)-di-trans,octa-cis-undecaprenyl diphosphate + di-trans,octa-cis-undecaprenyl diphosphate + H(+) [RHEA:23708]
Member: phospho-N-acetylmuramoyl-pentapeptide-transferase (EC 2.7.8.13). Genes: mraY (SAMN06265219_11055, A0A521E3L8)
  UDP-N-acetyl-alpha-D-muramoyl-L-alanyl-gamma-D-glutamyl-meso-2,6-diaminopimeloyl-D-alanyl-D-alanine + di-trans,octa-cis-undecaprenyl phosphate = di-trans,octa-cis-undecaprenyl diphospho-N-acetyl-alpha-D-muramoyl-L-alanyl-D-glutamyl-meso-2,6-diaminopimeloyl-D-alanyl-D-alanine + UMP [RHEA:28386]
Member: undecaprenyldiphospho-muramoylpentapeptide beta-N-acetylglucosaminyltransferase (EC 2.4.1.227). Genes: murG (SAMN06265219_11051, A0A521E2Y9)
  di-trans,octa-cis-undecaprenyl diphospho-N-acetyl-alpha-D-muramoyl-L-alanyl-D-glutamyl-meso-2,6-diaminopimeloyl-D-alanyl-D-alanine + UDP-N-acetyl-alpha-D-glucosamine = di-trans,octa-cis-undecaprenyl diphospho-[N-acetyl-alpha-D-glucosaminyl-(1->4)]-N-acetyl-alpha-D-muramoyl-L-alanyl-D-glutamyl-meso-2,6-diaminopimeloyl-D-alanyl-D-alanine + UDP + H(+) [RHEA:31227]
